A KEGG organism pathway
Organism: Streptococcus pseudoporcinus (Prokaryotes > Bacteria > Bacilli > Streptococcus)
Genes are placed on KEGG's reference pathway by orthology. The organism may not use every step.

Genes
* pdg (NCTC13786_00454): endonuclease III [K10773; EC 3.2.2.-, 4.2.99.18]
* ung (NCTC13786_00327): uracil-DNA glycosylase [K03648; EC 3.2.2.27]
* mutY (NCTC13786_01487): A/G-specific adenine glycosylase [K03575; EC 3.2.2.31]
* fpg (NCTC13786_01815): formamidopyrimidine-DNA glycosylase [K10563; EC 3.2.2.23, 4.2.99.18]
* tag (NCTC13786_01269): DNA-3-methyladenine glycosylase I [K01246; EC 3.2.2.20]
* exoA (NCTC13786_01760): 3'-exo-deoxyribonuclease [K01142; EC 3.1.11.2]
* polA (NCTC13786_01335): DNA polymerase I [K02335; EC 2.7.7.7]
* recJ (NCTC13786_00457): single-stranded-DNA-specific exonuclease [K07462; EC 3.1.-.-]
* ligA (NCTC13786_01974): NAD-dependent DNA ligase LigA [K01972; EC 6.5.1.2]

This pathway is Base excision repair - Streptococcus pseudoporcinus.
KEGG pathway spsu03410
Class: Genetic Information Processing > Replication and repair

Base excision repair (BER) is the predominant DNA damage repair pathway for the processing of small base lesions, derived from oxidation and alkylation damages. BER is normally defined as DNA repair initiated by lesion-specific DNA glycosylases and completed by either of the two sub-pathways: short-patch BER where only one nucleotide is replaced and long-patch BER where 2-13 nucleotides are replaced. Each sub-pathway of BER relies on the formation of protein complexes that assemble at the site of the DNA lesion and facilitate repair in a coordinated fashion. This process of complex formation appears to provide an increase in specificity and efficiency to the BER pathway, thereby facilitating the maintenance of genome integrity by preventing the accumulation of highly toxic repair intermediates.
